Pathway: Fatty acid elongation - Equus asinus (ass)
KEGG pathway eai00062
Organism: Equus asinus (ass) (Eukaryotes > Animals > Mammals > Perissodactyla)
Projected from a reference pathway through KEGG orthologs, so not all of it need apply to this organism.
Class: Metabolism > Lipid metabolism

## Fatty acid elongation in mitochondria (module M00085, complete in this genome)
1. Acyl-CoA + Acetyl-CoA => 3-Oxoacyl-CoA. Acyl-CoA + Acetyl-CoA <=> CoA + 3-Oxoacyl-CoA (R00391, EC 2.3.1.16). Catalysed by acetyl-CoA acyltransferase 2: ACAA2 (106834604); acetyl-CoA acyltransferase: HADHB (106832480), 123286739.
2. 3-Oxoacyl-CoA <=> (3S)-3-Hydroxyacyl-CoA. (3S)-3-Hydroxyacyl-CoA + NAD+ <=> 3-Oxoacyl-CoA + NADH + H+ (R01778, EC 1.1.1.211, 1.1.1.35). Catalysed by 3-hydroxyacyl-CoA dehydrogenase: HADH (106829815); enoyl-CoA hydratase / long-chain 3-hydroxyacyl-CoA dehydrogenase: HADHA (106840921).
3. (3S)-3-Hydroxyacyl-CoA <=> trans-2,3-Dehydroacyl-CoA. (3S)-3-Hydroxyacyl-CoA <=> trans-2,3-Dehydroacyl-CoA + H2O (R02685, EC 4.2.1.17). Catalysed by enoyl-CoA hydratase: ECHS1 (106841083); enoyl-CoA hydratase / long-chain 3-hydroxyacyl-CoA dehydrogenase: HADHA.
4. trans-2,3-Dehydroacyl-CoA => Acyl-CoA. Acyl-CoA + NADP+ <=> trans-2,3-Dehydroacyl-CoA + NADPH + H+ (R07162, EC 1.3.1.38). Catalysed by mitochondrial enoyl-[acyl-carrier protein] reductase / trans-2-enoyl-CoA reductase: MECR (106839135).
5. From the substrate of step 1: Butanoyl-CoA + Acetyl-CoA => 3-Oxohexanoyl-CoA. Acetyl-CoA + Butanoyl-CoA <=> CoA + 3-Oxohexanoyl-CoA (R01177, EC 2.3.1.16). Catalysed by acetyl-CoA acyltransferase 2: ACAA2; acetyl-CoA acyltransferase: HADHB, 123286739.
6. 3-Oxohexanoyl-CoA <=> (S)-Hydroxyhexanoyl-CoA. (S)-Hydroxyhexanoyl-CoA + NAD+ <=> 3-Oxohexanoyl-CoA + NADH + H+ (R04748, EC 1.1.1.211, 1.1.1.35). Catalysed by 3-hydroxyacyl-CoA dehydrogenase: HADH; enoyl-CoA hydratase / long-chain 3-hydroxyacyl-CoA dehydrogenase: HADHA.
7. (S)-Hydroxyhexanoyl-CoA <=> trans-Hex-2-enoyl-CoA. (S)-Hydroxyhexanoyl-CoA <=> trans-Hex-2-enoyl-CoA + H2O (R04749, EC 4.2.1.17). Catalysed by enoyl-CoA hydratase: ECHS1; enoyl-CoA hydratase / long-chain 3-hydroxyacyl-CoA dehydrogenase: HADHA.
8. trans-Hex-2-enoyl-CoA => Hexanoyl-CoA. trans-Hex-2-enoyl-CoA + NADPH + H+ <=> Hexanoyl-CoA + NADP+ (R06985, EC 1.3.1.38). Catalysed by mitochondrial enoyl-[acyl-carrier protein] reductase / trans-2-enoyl-CoA reductase: MECR.
9. Hexanoyl-CoA + Acetyl-CoA => 3-Oxooctanoyl-CoA. Hexanoyl-CoA + Acetyl-CoA <=> CoA + 3-Oxooctanoyl-CoA (R04747, EC 2.3.1.16). Catalysed by acetyl-CoA acyltransferase 2: ACAA2; acetyl-CoA acyltransferase: HADHB, 123286739.
10. 3-Oxooctanoyl-CoA <=> (S)-3-Hydroxyoctanoyl-CoA. (S)-3-Hydroxyoctanoyl-CoA + NAD+ <=> 3-Oxooctanoyl-CoA + NADH + H+ (R04745, EC 1.1.1.211, 1.1.1.35). Catalysed by 3-hydroxyacyl-CoA dehydrogenase: HADH; enoyl-CoA hydratase / long-chain 3-hydroxyacyl-CoA dehydrogenase: HADHA.
11. (S)-3-Hydroxyoctanoyl-CoA <=> trans-Oct-2-enoyl-CoA. (S)-3-Hydroxyoctanoyl-CoA <=> trans-Oct-2-enoyl-CoA + H2O (R04746, EC 4.2.1.17). Catalysed by enoyl-CoA hydratase: ECHS1; enoyl-CoA hydratase / long-chain 3-hydroxyacyl-CoA dehydrogenase: HADHA.
12. trans-Oct-2-enoyl-CoA => Octanoyl-CoA. Octanoyl-CoA + NADP+ <=> trans-Oct-2-enoyl-CoA + NADPH + H+ (R03776, EC 1.3.1.38). Catalysed by mitochondrial enoyl-[acyl-carrier protein] reductase / trans-2-enoyl-CoA reductase: MECR.
13. Octanoyl-CoA + Acetyl-CoA => 3-Oxodecanoyl-CoA. Octanoyl-CoA + Acetyl-CoA <=> CoA + 3-Oxodecanoyl-CoA (R03778, EC 2.3.1.16). Catalysed by acetyl-CoA acyltransferase 2: ACAA2; acetyl-CoA acyltransferase: HADHB, 123286739.
14. 3-Oxodecanoyl-CoA <=> (S)-Hydroxydecanoyl-CoA. (S)-Hydroxydecanoyl-CoA + NAD+ <=> 3-Oxodecanoyl-CoA + NADH + H+ (R04743, EC 1.1.1.211, 1.1.1.35). Catalysed by 3-hydroxyacyl-CoA dehydrogenase: HADH; enoyl-CoA hydratase / long-chain 3-hydroxyacyl-CoA dehydrogenase: HADHA.
15. (S)-Hydroxydecanoyl-CoA <=> trans-Dec-2-enoyl-CoA. (S)-Hydroxydecanoyl-CoA <=> trans-Dec-2-enoyl-CoA + H2O (R04744, EC 4.2.1.17). Catalysed by enoyl-CoA hydratase: ECHS1; enoyl-CoA hydratase / long-chain 3-hydroxyacyl-CoA dehydrogenase: HADHA.
16. trans-Dec-2-enoyl-CoA => Decanoyl-CoA. Decanoyl-CoA + NADP+ <=> trans-Dec-2-enoyl-CoA + NADPH + H+ (R04753, EC 1.3.1.38). Catalysed by mitochondrial enoyl-[acyl-carrier protein] reductase / trans-2-enoyl-CoA reductase: MECR.
17. Decanoyl-CoA + Acetyl-CoA => 3-Oxododecanoyl-CoA. Decanoyl-CoA + Acetyl-CoA <=> CoA + 3-Oxododecanoyl-CoA (R04742, EC 2.3.1.16). Catalysed by acetyl-CoA acyltransferase 2: ACAA2; acetyl-CoA acyltransferase: HADHB, 123286739.
18. 3-Oxododecanoyl-CoA <=> (S)-3-Hydroxydodecanoyl-CoA. (S)-3-Hydroxydodecanoyl-CoA + NAD+ <=> 3-Oxododecanoyl-CoA + NADH + H+ (R04741, EC 1.1.1.211, 1.1.1.35). Catalysed by 3-hydroxyacyl-CoA dehydrogenase: HADH; enoyl-CoA hydratase / long-chain 3-hydroxyacyl-CoA dehydrogenase: HADHA.
19. (S)-3-Hydroxydodecanoyl-CoA <=> 2-trans-Dodecenoyl-CoA. (S)-3-Hydroxydodecanoyl-CoA <=> 2-trans-Dodecenoyl-CoA + H2O (R04170, EC 4.2.1.17). Catalysed by enoyl-CoA hydratase: ECHS1; enoyl-CoA hydratase / long-chain 3-hydroxyacyl-CoA dehydrogenase: HADHA.
20. 2-trans-Dodecenoyl-CoA => Lauroyl-CoA. Lauroyl-CoA + NADP+ <=> 2-trans-Dodecenoyl-CoA + NADPH + H+ (R03856, EC 1.3.1.38). Catalysed by mitochondrial enoyl-[acyl-carrier protein] reductase / trans-2-enoyl-CoA reductase: MECR.
21. Lauroyl-CoA + Acetyl-CoA => 3-Oxotetradecanoyl-CoA. Lauroyl-CoA + Acetyl-CoA <=> CoA + 3-Oxotetradecanoyl-CoA (R03858, EC 2.3.1.16). Catalysed by acetyl-CoA acyltransferase 2: ACAA2; acetyl-CoA acyltransferase: HADHB, 123286739.
22. 3-Oxotetradecanoyl-CoA <=> (S)-3-Hydroxytetradecanoyl-CoA. (S)-3-Hydroxytetradecanoyl-CoA + NAD+ <=> 3-Oxotetradecanoyl-CoA + NADH (R04739, EC 1.1.1.211, 1.1.1.35). Catalysed by 3-hydroxyacyl-CoA dehydrogenase: HADH; enoyl-CoA hydratase / long-chain 3-hydroxyacyl-CoA dehydrogenase: HADHA.
23. (S)-3-Hydroxytetradecanoyl-CoA <=> trans-Tetradec-2-enoyl-CoA. (S)-3-Hydroxytetradecanoyl-CoA <=> trans-Tetradec-2-enoyl-CoA + H2O (R04740, EC 4.2.1.17). Catalysed by enoyl-CoA hydratase: ECHS1; enoyl-CoA hydratase / long-chain 3-hydroxyacyl-CoA dehydrogenase: HADHA.
24. trans-Tetradec-2-enoyl-CoA => Tetradecanoyl-CoA. Tetradecanoyl-CoA + NADP+ <=> trans-Tetradec-2-enoyl-CoA + NADPH + H+ (R03989, EC 1.3.1.38). Catalysed by mitochondrial enoyl-[acyl-carrier protein] reductase / trans-2-enoyl-CoA reductase: MECR.
25. Tetradecanoyl-CoA + Acetyl-CoA => 3-Oxopalmitoyl-CoA. Tetradecanoyl-CoA + Acetyl-CoA <=> CoA + 3-Oxopalmitoyl-CoA (R03991, EC 2.3.1.16). Catalysed by acetyl-CoA acyltransferase 2: ACAA2; acetyl-CoA acyltransferase: HADHB, 123286739.
26. 3-Oxopalmitoyl-CoA <=> (S)-3-Hydroxyhexadecanoyl-CoA. (S)-3-Hydroxyhexadecanoyl-CoA + NAD+ <=> 3-Oxopalmitoyl-CoA + NADH + H+ (R04737, EC 1.1.1.211, 1.1.1.35). Catalysed by 3-hydroxyacyl-CoA dehydrogenase: HADH; enoyl-CoA hydratase / long-chain 3-hydroxyacyl-CoA dehydrogenase: HADHA.
27. (S)-3-Hydroxyhexadecanoyl-CoA <=> trans-Hexadec-2-enoyl-CoA. (S)-3-Hydroxyhexadecanoyl-CoA <=> trans-Hexadec-2-enoyl-CoA + H2O (R04738, EC 4.2.1.17). Catalysed by enoyl-CoA hydratase: ECHS1; enoyl-CoA hydratase / long-chain 3-hydroxyacyl-CoA dehydrogenase: HADHA.
28. trans-Hexadec-2-enoyl-CoA => Palmitoyl-CoA. Palmitoyl-CoA + NADP+ <=> trans-Hexadec-2-enoyl-CoA + NADPH + H+ (R01278, EC 1.3.1.38). Catalysed by mitochondrial enoyl-[acyl-carrier protein] reductase / trans-2-enoyl-CoA reductase: MECR.

## Further reactions
  Palmitoyl-CoA => Hexadecanoic acid. Palmitoyl-CoA + H2O <=> CoA + Hexadecanoic acid (R01274, EC 3.1.2.2, 3.1.2.22). Catalysed by acyl-coenzyme A thioesterase 1/2/4: ACOT4 (106827717), 106827718, 106827946, 106827948, 123287150; palmitoyl-protein thioesterase: PPT1 (106823113), LOC106831016 (106831016); acyl-coenzyme A thioesterase 7: ACOT7 (106844539).
  Malonyl-CoA + Very-long-chain acyl-CoA => Very-long-chain 3-oxoacyl-CoA. Very-long-chain acyl-CoA + Malonyl-CoA <=> Very-long-chain 3-oxoacyl-CoA + CO2 + CoA (R10825, EC 2.3.1.199). Catalysed by elongation of very long chain fatty acids protein 6: ELOVL6 (106829791); elongation of very long chain fatty acids protein 2: ELOVL2 (106833224); elongation of very long chain fatty acids protein 5: ELOVL5 (106845574); elongation of very long chain fatty acids protein 1: ELOVL1 (106847905); elongation of very long chain fatty acids protein 3: 106837910, ELOVL3 (106837922), 123278649; elongation of very long chain fatty acids protein 4: ELOVL4 (106842949); elongation of very long chain fatty acids protein 7: ELOVL7 (106824625).
  Very-long-chain 3-oxoacyl-CoA => Very-long-chain (3R)-3-hydroxyacyl-CoA. Very-long-chain (3R)-3-hydroxyacyl-CoA + NADP+ <=> Very-long-chain 3-oxoacyl-CoA + NADPH + H+ (R10826, EC 1.1.1.330). Catalysed by 17beta-estradiol 17-dehydrogenase / very-long-chain 3-oxoacyl-CoA reductase: HSD17B12 (106843965), 106848436.
  Very-long-chain (3R)-3-hydroxyacyl-CoA => Very-long-chain trans-2,3-dehydroacyl-CoA. Very-long-chain (3R)-3-hydroxyacyl-CoA <=> Very-long-chain trans-2,3-dehydroacyl-CoA + H2O (R10827, EC 4.2.1.134). Catalysed by very-long-chain (3R)-3-hydroxyacyl-CoA dehydratase: HACD2 (106823720), HACD4 (106833939), HACD1 (106834423), HACD3 (106840593).
  Very-long-chain trans-2,3-dehydroacyl-CoA => Long-chain acyl-CoA. Very-long-chain acyl-CoA + NADP+ <=> Very-long-chain trans-2,3-dehydroacyl-CoA + NADPH + H+ (R10828, EC 1.3.1.93). Catalysed by very-long-chain enoyl-CoA reductase: TECR (106844303).
  Long-chain acyl-CoA => Long-chain fatty acid. Long-chain acyl-CoA + H2O <=> Long-chain fatty acid + CoA (R09450, EC 3.1.2.2). Catalysed by acyl-coenzyme A thioesterase 1/2/4: ACOT4, 106827718, 106827946, 106827948, 123287150; acyl-coenzyme A thioesterase THEM4: THEM4 (106848358); acyl-coenzyme A thioesterase 7: ACOT7; acyl-coenzyme A thioesterase THEM5: THEM5 (106848360); acyl-coenzyme A thioesterase MBLAC2: MBLAC2 (106841214).

## Modules complete in this genome
  Fatty acid elongation in endoplasmic reticulum (M00415)
  Fatty acid elongation in mitochondria (M00085)
